Organism: Pseudomonas pohangensis. Proteins placed by automatic annotation (unreviewed entries).

Sub-pathway: dimethylallyl diphosphate from (2E)-4-hydroxy-3-methylbutenyl diphosphate
Step 1 of 1: 4-hydroxy-3-methylbut-2-enyl diphosphate reductase (EC 1.17.7.4). Genes: ispH (SAMN05216296_0348, A0A1H2E3D2)
  dimethylallyl diphosphate + 2 oxidized [2Fe-2S]-[ferredoxin] + H2O = (2E)-4-hydroxy-3-methylbut-2-enyl diphosphate + 2 reduced [2Fe-2S]-[ferredoxin] + 2 H(+) [RHEA:24825]
  isopentenyl diphosphate + 2 oxidized [2Fe-2S]-[ferredoxin] + H2O = (2E)-4-hydroxy-3-methylbut-2-enyl diphosphate + 2 reduced [2Fe-2S]-[ferredoxin] + 2 H(+) [RHEA:24488]

Pathway: dimethylallyl diphosphate biosynthesis (isoprenoid biosynthesis) in Pseudomonas pohangensis.
